Protoheme biosynthesis in Intrasporangium oryzae NRRL B-24470

Class: Porphyrin-containing compound metabolism. Proteins placed by automatic annotation (unreviewed entries).

Member: coproporphyrinogen III oxidase (coproporphyrin-forming) (EC 1.3.3.15). Genes: N865_12785 (W9GDH6)
  coproporphyrinogen III + 3 O2 = coproporphyrin III + 3 H2O2 [RHEA:43436]
Member: coproporphyrin ferrochelatase (EC 4.99.1.9). Genes: cpfC (N865_12555, W9G9F0)
  Fe-coproporphyrin III + 2 H(+) = coproporphyrin III + Fe(2+) [RHEA:49572]
